L-lysine biosynthesis via DAP pathway in Pseudomonas prosekii

Class: Amino-acid biosynthesis. Proteins placed by automatic annotation (unreviewed entries).

Sub-pathway: (S)-tetrahydrodipicolinate from L-aspartate
Step 1 of 4: aspartate kinase (EC 2.7.2.4). Genes: CS078_08510 (A0A3L8D037)
  L-aspartate + ATP = 4-phospho-L-aspartate + ADP [RHEA:23776]
Step 2 of 4: aspartate-semialdehyde dehydrogenase (EC 1.2.1.11). Genes: asd (CS078_17135, A0A1H1P2X0)
  L-aspartate 4-semialdehyde + phosphate + NADP(+) = 4-phospho-L-aspartate + NADPH + H(+) [RHEA:24284]
Step 3 of 4: 4-hydroxy-tetrahydrodipicolinate synthase (EC 4.3.3.7). Genes: dapA (CS078_21660, A0A3L8D0U9)
  L-aspartate 4-semialdehyde + pyruvate = (2S,4S)-4-hydroxy-2,3,4,5-tetrahydrodipicolinate + H2O + H(+) [RHEA:34171]
Step 4 of 4: 4-hydroxy-tetrahydrodipicolinate reductase (EC 1.17.1.8). Genes: dapB (CS078_13465, A0A2U2D563)
  (S)-2,3,4,5-tetrahydrodipicolinate + NAD(+) + H2O = (2S,4S)-4-hydroxy-2,3,4,5-tetrahydrodipicolinate + NADH + H(+) [RHEA:35323]
  (S)-2,3,4,5-tetrahydrodipicolinate + NADP(+) + H2O = (2S,4S)-4-hydroxy-2,3,4,5-tetrahydrodipicolinate + NADPH + H(+) [RHEA:35331]

Sub-pathway: LL-2,6-diaminopimelate from (S)-tetrahydrodipicolinate (succinylase route)
Step 1 of 3: 2,3,4,5-tetrahydropyridine-2,6-dicarboxylate N-succinyltransferase (EC 2.3.1.117). Genes: dapD (CS078_12040, A0A1H1S9Y5)
  (S)-2,3,4,5-tetrahydrodipicolinate + succinyl-CoA + H2O = (S)-2-succinylamino-6-oxoheptanedioate + CoA [RHEA:17325]
Step 3 of 3: succinyl-diaminopimelate desuccinylase (EC 3.5.1.18). Genes: dapE (CS078_12065, A0A3L8CN42)
  N-succinyl-(2S,6S)-2,6-diaminopimelate + H2O = (2S,6S)-2,6-diaminopimelate + succinate [RHEA:22608]

Sub-pathway: DL-2,6-diaminopimelate from LL-2,6-diaminopimelate
Step 1 of 1: diaminopimelate epimerase (EC 5.1.1.7). Genes: dapF (CS078_01860, A0A3L8CW29)
  (2S,6S)-2,6-diaminopimelate = meso-2,6-diaminopimelate [RHEA:15393]

Sub-pathway: L-lysine from DL-2,6-diaminopimelate
Step 1 of 1: diaminopimelate decarboxylase (EC 4.1.1.20). Genes: lysA (CS078_01865, A0A3L8CY05)
  meso-2,6-diaminopimelate + H(+) = L-lysine + CO2 [RHEA:15101]
